Organism: Zea mays
Source: MapMan bin assignment (PLAZA 5.0)

Genes assigned to this bin (1):
- LOC103645815 (protein PELOTA 1)

MapMan bin: Protein biosynthesis > mRNA quality control > NGD No-Go Decay > DOM34-HBS1 aberrant mRNA detection complex > component DOM34/LML1
Identifier: 17.3.3.1.1
Parent bin: Protein biosynthesis > mRNA quality control > NGD No-Go Decay > DOM34-HBS1 aberrant mRNA detection complex
